Pathway: Ribosome biogenesis in eukaryotes - Acinetobacter schindleri
KEGG pathway asj03008
Organism: Acinetobacter schindleri (Prokaryotes > Bacteria > other Gammaproteobacteria > Acinetobacter)
Genes are placed on KEGG's reference pathway by orthology. The organism may not use every step.
Only part of this genome's gene assignments is listed here.
Class: Genetic Information Processing > Translation

Genes:
- rnc (AsACE_CH01899): ribonuclease III [K03685; EC 3.1.26.3]
- orn (AsACE_CH00495): oligoribonuclease [K13288; EC 3.1.-.-]
